Pathway: Pyrimidine metabolism - Capnocytophaga gingivalis
KEGG pathway cgh00240
Organism: Capnocytophaga gingivalis (Prokaryotes > Bacteria > Bacteroidota > Capnocytophaga)
Projected from a reference pathway through KEGG orthologs, so not all of it need apply to this organism.
Class: Metabolism > Nucleotide metabolism

Pyrimidine ribonucleotide biosynthesis, UMP => UDP/UTP,CDP/CTP (module M00052, complete in this genome)
Step 1: UMP <=> UDP. ATP + UMP <=> ADP + UDP (R00158, EC 2.7.4.22). Catalysed by uridylate kinase: CGC50_11500.
Step 2: UDP <=> UTP. ATP + UDP <=> ADP + UTP (R00156, EC 2.7.4.6). Catalysed by nucleoside-diphosphate kinase: CGC50_10675.
Step 3: UTP => CTP. ATP + UTP + Ammonia <=> ADP + Orthophosphate + CTP (R00571, EC 6.3.4.2). Catalysed by CTP synthase: CGC50_10470. Alternatively: ATP + UTP + L-Glutamine + H2O <=> ADP + Orthophosphate + CTP + L-Glutamate (R00573, EC 6.3.4.2). Catalysed by CTP synthase: CGC50_10470.
Step 4: CTP <=> CDP. ATP + CDP <=> ADP + CTP (R00570, EC 2.7.4.6). Catalysed by nucleoside-diphosphate kinase: CGC50_10675.

Deoxyribonucleotide biosynthesis, ADP/GDP/CDP/UDP => dATP/dGTP/dCTP/dUTP (module M00053, complete in this genome)
Step 1: ADP => dADP. dADP + Thioredoxin disulfide + H2O <=> Thioredoxin + ADP (R02017, EC 1.17.4.1). Catalysed by ribonucleoside-diphosphate reductase alpha chain: CGC50_01500; ribonucleoside-diphosphate reductase beta chain: CGC50_04655.
Step 2: dADP => dATP. ATP + dADP <=> ADP + dATP (R01137, EC 2.7.4.6). Catalysed by nucleoside-diphosphate kinase: CGC50_10675.
Step 3: New starting compound: GDP => dGDP. dGDP + Thioredoxin disulfide + H2O <=> GDP + Thioredoxin (R02019, EC 1.17.4.1). Catalysed by ribonucleoside-diphosphate reductase alpha chain: CGC50_01500; ribonucleoside-diphosphate reductase beta chain: CGC50_04655.
Step 4: dGDP => dGTP. ATP + dGDP <=> ADP + dGTP (R01857, EC 2.7.4.6). Catalysed by nucleoside-diphosphate kinase: CGC50_10675.
Step 5: New starting compound: CDP => dCDP. dCDP + Thioredoxin disulfide + H2O <=> Thioredoxin + CDP (R02024, EC 1.17.4.1). Catalysed by ribonucleoside-diphosphate reductase alpha chain: CGC50_01500; ribonucleoside-diphosphate reductase beta chain: CGC50_04655.
Step 6: dCDP <=> dCTP. ATP + dCDP <=> ADP + dCTP (R02326, EC 2.7.4.6). Catalysed by nucleoside-diphosphate kinase: CGC50_10675.
Step 7: New starting compound: UDP => dUDP. dUDP + Thioredoxin disulfide + H2O <=> Thioredoxin + UDP (R02018, EC 1.17.4.1). Catalysed by ribonucleoside-diphosphate reductase alpha chain: CGC50_01500; ribonucleoside-diphosphate reductase beta chain: CGC50_04655.
Step 8: dUDP <=> dUTP. ATP + dUDP <=> ADP + dUTP (R02331, EC 2.7.4.6). Catalysed by nucleoside-diphosphate kinase: CGC50_10675.

De novo pyrimidine biosynthesis, glutamine (+ PRPP) => UMP (module M00051, partly present)
Step 1: L-Glutamine => Carbamoyl phosphate. 2 ATP + L-Glutamine + HCO3- + H2O <=> 2 ADP + Orthophosphate + L-Glutamate + Carbamoyl phosphate (R00575, EC 6.3.5.5). Catalysed by carbamoyl-phosphate synthase large subunit: CGC50_09670; carbamoyl-phosphate synthase small subunit: CGC50_04215.
Step 2: Carbamoyl phosphate => N-Carbamoyl-L-aspartate. Carbamoyl phosphate + L-Aspartate <=> Orthophosphate + N-Carbamoyl-L-aspartate (R01397, EC 2.1.3.2). Catalysed by aspartate carbamoyltransferase catalytic subunit: CGC50_03675.
Step 3: N-Carbamoyl-L-aspartate <=> (S)-Dihydroorotate. (S)-Dihydroorotate + H2O <=> N-Carbamoyl-L-aspartate (R01993, EC 3.5.2.3). Catalysed by dihydroorotase: CGC50_02645, CGC50_03715.
Step 4: (S)-Dihydroorotate <=> Orotate. (S)-Dihydroorotate + Quinone <=> Orotate + Hydroquinone (R01868, EC 1.3.5.2). Catalysed by dihydroorotate dehydrogenase: CGC50_13395.
Step 5: Orotate + 5-Phospho-alpha-D-ribose 1-diphosphate <=> Orotidine 5'-phosphate. Orotidine 5'-phosphate + Diphosphate <=> Orotate + 5-Phospho-alpha-D-ribose 1-diphosphate (R01870, EC 2.4.2.10). Catalysed by orotate phosphoribosyltransferase: CGC50_12055.
Step 6: Orotidine 5'-phosphate => UMP. Orotidine 5'-phosphate <=> UMP + CO2 (R00965, EC 4.1.1.23). Catalysed by orotidine-5'-phosphate decarboxylase: pyrF (CGC50_11475).

Pyrimidine deoxyribonucleotide biosynthesis, UDP => dTTP (module M00938, partly present)
Step 1: UDP => dUDP. Reaction R02018 (CGC50_01500, CGC50_04655), as in step 7 of module M00053.
Step 2: dUDP <=> dUTP. Reaction R02331 (CGC50_10675), as in step 8 of module M00053.
Step 3: dUTP => dUMP. dUTP + H2O <=> dUMP + Diphosphate (R02100, EC 3.6.1.23). Catalysed by dUTP diphosphatase: CGC50_05880.
Step 4: dUMP => dTMP. dUMP + 5,10-Methylenetetrahydrofolate <=> Dihydrofolate + dTMP (R02101, EC 2.1.1.45). Catalysed by thymidylate synthase: CGC50_07895.
Step 5: dTMP => dTDP. Reaction R02094. No gene is listed for this step.
Step 6: dTDP <=> dTTP. ATP + dTDP <=> ADP + dTTP (R02093, EC 2.7.4.6). Catalysed by nucleoside-diphosphate kinase: CGC50_10675.

Further reactions
Uracil => UMP. UMP + Diphosphate <=> Uracil + 5-Phospho-alpha-D-ribose 1-diphosphate (R00966, EC 2.4.2.9). Catalysed by uracil phosphoribosyltransferase: CGC50_02245; pyrimidine operon attenuation protein / uracil phosphoribosyltransferase: CGC50_03670, CGC50_05365.
UMP => Uridine. UMP + H2O <=> Uridine + Orthophosphate (R00963, EC 3.1.3.5). Catalysed by 5'-nucleotidase: CGC50_03695; 5'/3'-nucleotidase: CGC50_11245.
Uridine => UMP. ATP + Uridine <=> ADP + UMP (R00964, EC 2.7.1.48). Catalysed by uridine kinase: CGC50_00085.
Uridine => UMP. UTP + Uridine <=> UDP + UMP (R00967). Catalysed by uridine kinase: CGC50_00085.
Uridine => UMP. GTP + Uridine <=> GDP + UMP (R00968, EC 2.7.1.48). Catalysed by uridine kinase: CGC50_00085.
Uridine => UMP. ITP + Uridine <=> IDP + UMP (R00970). Catalysed by uridine kinase: CGC50_00085.
Uridine <=> Uracil. Uridine + Orthophosphate <=> Uracil + alpha-D-Ribose 1-phosphate (R01876, EC 2.4.2.3). Catalysed by uridine phosphorylase: CGC50_06385.
Uridine => UMP. dGTP + Uridine <=> dGDP + UMP (R01880). Catalysed by uridine kinase: CGC50_00085.
Uridine => UMP. dTTP + Uridine <=> dTDP + UMP (R02097). Catalysed by uridine kinase: CGC50_00085.
Uridine => UMP. dCTP + Uridine <=> dCDP + UMP (R02327). Catalysed by uridine kinase: CGC50_00085.
Uridine => UMP. dUTP + Uridine <=> dUDP + UMP (R02332). Catalysed by uridine kinase: CGC50_00085.
dUMP => Deoxyuridine. dUMP + H2O <=> Deoxyuridine + Orthophosphate (R02102, EC 3.1.3.5). Catalysed by 5'-nucleotidase: CGC50_03695; 5'/3'-nucleotidase: CGC50_11245.
Deoxyuridine <=> Uracil. Deoxyuridine + Orthophosphate <=> Uracil + 2-Deoxy-D-ribose 1-phosphate (R02484, EC 2.4.2.3). Catalysed by uridine phosphorylase: CGC50_06385.
dTMP => Thymidine. dTMP + H2O <=> Thymidine + Orthophosphate (R01569, EC 3.1.3.5). Catalysed by 5'-nucleotidase: CGC50_03695; 5'/3'-nucleotidase: CGC50_11245.
dTTP => dTMP. dTTP + H2O <=> dTMP + Diphosphate (R11323, EC 3.6.1.-). Catalysed by nucleoside triphosphate pyrophosphatase: maf (CGC50_04580).
UTP => UMP. UTP + H2O <=> UMP + Diphosphate (R00662, EC 3.6.1.-). Catalysed by nucleoside triphosphate pyrophosphatase: maf.
UTP => dUTP. UTP + Formate <=> dUTP + CO2 + H2O (R11635, EC 1.1.98.6). Catalysed by ribonucleoside-triphosphate reductase (formate): nrdD (CGC50_04285).
CTP => CMP. CTP + H2O <=> CMP + Diphosphate (R00515, EC 3.6.1.-). Catalysed by nucleoside triphosphate pyrophosphatase: maf.
Cytidine => CMP. ATP + Cytidine <=> ADP + CMP (R00513, EC 2.7.1.48). Catalysed by uridine kinase: CGC50_00085.
CMP => Cytidine. CMP + H2O <=> Cytidine + Orthophosphate (R00511, EC 3.1.3.5). Catalysed by 5'-nucleotidase: CGC50_03695; 5'/3'-nucleotidase: CGC50_11245.
Cytidine => CMP. UTP + Cytidine <=> UDP + CMP (R00516). Catalysed by uridine kinase: CGC50_00085.
CMP <=> CDP. ATP + CMP <=> ADP + CDP (R00512, EC 2.7.4.25). Catalysed by CMP/dCMP kinase: CGC50_03215.
dCMP => dUMP. dCMP + H2O <=> dUMP + Ammonia (R01663, EC 3.5.4.12). Catalysed by dCMP deaminase: CGC50_12605.
dCMP => Deoxycytidine. dCMP + H2O <=> Deoxycytidine + Orthophosphate (R01664, EC 3.1.3.5). Catalysed by 5'-nucleotidase: CGC50_03695; 5'/3'-nucleotidase: CGC50_11245.
Deoxycytidine => dCMP. ATP + Deoxycytidine <=> ADP + dCMP (R01666, EC 2.7.1.74). Catalysed by deoxyadenosine/deoxycytidine kinase: CGC50_02050.
dCMP <=> dCDP. ATP + dCMP <=> ADP + dCDP (R01665, EC 2.7.4.25). Catalysed by CMP/dCMP kinase: CGC50_03215.
2'-Deoxy-5-hydroxymethylcytidine-5'-diphosphate => 2'-Deoxy-5-hydroxymethylcytidine-5'-triphosphate. 2'-Deoxy-5-hydroxymethylcytidine-5'-diphosphate + ATP <=> 2'-Deoxy-5-hydroxymethylcytidine-5'-triphosphate + ADP (R00139, EC 2.7.4.6). Catalysed by nucleoside-diphosphate kinase: CGC50_10675.
Deoxycytidine => Deoxyuridine. Deoxycytidine + H2O <=> Deoxyuridine + Ammonia (R02485, EC 3.5.4.5). Catalysed by cytidine deaminase: CGC50_12805.
Cytidine => CMP. GTP + Cytidine <=> GDP + CMP (R00517, EC 2.7.1.48). Catalysed by uridine kinase: CGC50_00085.
Cytidine => CMP. dATP + Cytidine <=> dADP + CMP (R01548). Catalysed by uridine kinase: CGC50_00085.
Cytidine => Uridine. Cytidine + H2O <=> Uridine + Ammonia (R01878, EC 3.5.4.5). Catalysed by cytidine deaminase: CGC50_12805.
Cytidine => CMP. dGTP + Cytidine <=> dGDP + CMP (R02091). Catalysed by uridine kinase: CGC50_00085.
Cytidine => CMP. dCTP + Cytidine <=> dCDP + CMP (R02371). Catalysed by uridine kinase: CGC50_00085.
Cytidine => CMP. dUTP + Cytidine <=> dUDP + CMP (R02372). Catalysed by uridine kinase: CGC50_00085.
CTP => dCTP. CTP + Formate <=> dCTP + CO2 + H2O (R11636, EC 1.1.98.6). Catalysed by ribonucleoside-triphosphate reductase (formate): nrdD.
3'-UMP => Uridine. 3'-UMP + H2O <=> Uridine + Orthophosphate (R01877, EC 3.1.3.6). Catalysed by 5'/3'-nucleotidase: CGC50_11245.
3'-CMP => Cytidine. 3'-CMP + H2O <=> Cytidine + Orthophosphate (R02370, EC 3.1.3.6). Catalysed by 5'/3'-nucleotidase: CGC50_11245.

Compounds on the reference map, across all species
UDP; DNA; RNA; CMP; CTP; L-Glutamine; UTP; Urea; beta-Alanine; UMP; Uracil; CDP; 5-Phospho-alpha-D-ribose 1-diphosphate; Carbamoyl phosphate; Thymine; Thymidine; 3-Oxopropanoate; dCMP; Orotate; Uridine; (S)-Dihydroorotate; dTDP; dTMP; dUMP; Cytosine; Malonate; 5,6-Dihydrouracil; N-Carbamoyl-L-aspartate; dCTP; dTTP; dUTP; Cytidine; Deoxyuridine; 2-Deoxy-D-ribose 1-phosphate; dCDP; Barbiturate; Deoxycytidine; 3',5'-Cyclic CMP; 3-Hydroxypropanoate; Orotidine 5'-phosphate; Pseudouridine 5'-phosphate; (R)-3-Amino-2-methylpropanoate; dUDP; 3'-UMP; Carbamate; Pseudouridine; Methylmalonate; 2',3'-Cyclic CMP; 2',3'-Cyclic UMP; 5-Methylcytosine; 3-Ureidopropionate; 5-Hydroxymethyldeoxycytidylate; 5-Methylbarbiturate; 3'-CMP; P1,P4-Bis(5'-uridyl) tetraphosphate; 2'-Deoxy-5-hydroxymethylcytidine-5'-diphosphate; 2'-Deoxy-5-hydroxymethylcytidine-5'-triphosphate; 3-Oxo-3-ureidopropanoate; (Z)-3-Ureidoacrylate peracid; (Z)-3-Peroxyaminoacrylate; Aminoacrylate; Ureidoacrylate; 3-Oxo-3-ureidoisobutyrate; (R)-5,6-Dihydrothymine; (R)-3-Ureidoisobutyrate; 3',5'-Cyclic UMP

Modules complete in this genome
Pyrimidine ribonucleotide biosynthesis, UMP => UDP/UTP,CDP/CTP (M00052)
Deoxyribonucleotide biosynthesis, ADP/GDP/CDP/UDP => dATP/dGTP/dCTP/dUTP (M00053)

Related pathways
Pentose phosphate pathway; Arginine biosynthesis; Alanine, aspartate and glutamate metabolism; Valine, leucine and isoleucine degradation; beta-Alanine metabolism
